Lipoprotein biosynthesis (signal peptide cleavage) in Pseudodesulfovibrio piezophilus C1TLV30

Class: Protein modification. Proteins placed by automatic annotation (unreviewed entries).

Other members. Genes: lspA (BN4_10392, M1WLC6)
